Glycogen biosynthesis in Ammonifex degensii KC4

Class: Glycan biosynthesis. Proteins placed by automatic annotation (unreviewed entries).

Member: starch synthase (EC 2.4.1.21). Genes: glgA (Adeg_0451, C9RBH6)
  [(1->4)-alpha-D-glucosyl](n) + ADP-alpha-D-glucose = [(1->4)-alpha-D-glucosyl](n+1) + ADP + H(+) [RHEA:18189]
